Organism: Giesbergeria anulus. Proteins placed by automatic annotation (unreviewed entries).

Member: 6-carboxytetrahydropterin synthase (EC 4.1.2.50). Genes: SAMN02982919_01228 (A0A1H9IVR4)
  7,8-dihydroneopterin 3'-triphosphate + H2O = 6-carboxy-5,6,7,8-tetrahydropterin + triphosphate + acetaldehyde + 2 H(+) [RHEA:27966]
Member: 7-carboxy-7-deazaguanine synthase (EC 4.3.99.3). Genes: queE (SAMN02982919_01229, A0A1H9IW70)
  6-carboxy-5,6,7,8-tetrahydropterin + H(+) = 7-carboxy-7-carbaguanine + NH4(+) [RHEA:27974]
Member: 7-cyano-7-deazaguanine synthase (EC 6.3.4.20). Genes: queC (SAMN02982919_02945, A0A1H9RU43)
  7-carboxy-7-carbaguanine + NH4(+) + 2 ATP = 7-cyano-7-carbaguanine + 2 AMP + 2 diphosphate + 2 H(+) [RHEA:27982]

Pathway: 7-cyano-7-deazaguanine biosynthesis (purine metabolism) in Giesbergeria anulus.
